L-tryptophan biosynthesis in Rhizobium gallicum bv. gallicum R602sp

Class: Amino-acid biosynthesis. Proteins placed by automatic annotation (unreviewed entries).

Sub-pathway: L-tryptophan from chorismate
Step 1 of 5: anthranilate synthase (EC 4.1.3.27). Genes: trpE(G) (RGR602_CH02707, A0A0B4X6B9)
  chorismate + L-glutamine = anthranilate + pyruvate + L-glutamate + H(+) [RHEA:21732]
Step 2 of 5: anthranilate phosphoribosyltransferase (EC 2.4.2.18). Genes: trpD (RGR602_CH01970, A0A0B4X3J7)
  N-(5-phospho-beta-D-ribosyl)anthranilate + diphosphate = 5-phospho-alpha-D-ribose 1-diphosphate + anthranilate [RHEA:11768]
Step 3 of 5: phosphoribosylanthranilate isomerase (EC 5.3.1.24). Genes: trpF (RGR602_CH00018, A0A0B4WWJ6)
  N-(5-phospho-beta-D-ribosyl)anthranilate = 1-(2-carboxyphenylamino)-1-deoxy-D-ribulose 5-phosphate [RHEA:21540]
Step 4 of 5: indole-3-glycerol-phosphate synthase (EC 4.1.1.48). Genes: trpC (RGR602_CH01971, A0A0B4X2A5)
  1-(2-carboxyphenylamino)-1-deoxy-D-ribulose 5-phosphate + H(+) = (1S,2R)-1-C-(indol-3-yl)glycerol 3-phosphate + CO2 + H2O [RHEA:23476]
Step 5 of 5: tryptophan synthase (EC 4.2.1.20). Genes: trpA (RGR602_CH00020, A0A0B4WYI3), trpB (RGR602_CH00019, A0A0B4WYU2)
  (1S,2R)-1-C-(indol-3-yl)glycerol 3-phosphate + L-serine = D-glyceraldehyde 3-phosphate + L-tryptophan + H2O [RHEA:10532]
